Organism: Aleadryas rufinucha. Proteins placed by automatic annotation (unreviewed entries).

Sub-pathway: lanosterol from farnesyl diphosphate
Step 1 of 3: squalene synthase (EC 2.5.1.21). Genes: Fdft1 (ALERUF_R12333, A0A7K8HXL8)
  2 (2E,6E)-farnesyl diphosphate + NADH + H(+) = squalene + 2 diphosphate + NAD(+) [RHEA:32299]
  2 (2E,6E)-farnesyl diphosphate + NADPH + H(+) = squalene + 2 diphosphate + NADP(+) [RHEA:32295]
  presqualene diphosphate + NADPH + H(+) = squalene + diphosphate + NADP(+) [RHEA:22232]
  2 (2E,6E)-farnesyl diphosphate = presqualene diphosphate + diphosphate [RHEA:22672]
  presqualene diphosphate + NADH + H(+) = squalene + diphosphate + NAD(+) [RHEA:22228]
Step 2 of 3: squalene monooxygenase (EC 1.14.14.17). Genes: Sqle (ALERUF_R13773, A0A7K8HNY4)
  squalene + reduced [NADPH--hemoprotein reductase] + O2 = (S)-2,3-epoxysqualene + oxidized [NADPH--hemoprotein reductase] + H2O + H(+) [RHEA:25282]

Pathway: lanosterol biosynthesis (terpene metabolism) in Aleadryas rufinucha.
